MapMan bin: Lipid metabolism > fatty acid biosynthesis > endoplasmic reticulum-localized fatty acid elongase (FAE) system > very long chain fatty acid elongation > catalytic protein (CER2)
Species: Brassica oleracea
Database: MapMan bin assignment (PLAZA 5.0)
Identifier: 5.1.6.2.1
Parent bin: Lipid metabolism > fatty acid biosynthesis > endoplasmic reticulum-localized fatty acid elongase (FAE) system > very long chain fatty acid elongation

Genes assigned to this bin (3):
- BolC4t25787H
- BolC7t41824H
- BolC1t01909H
